Lipoic acid metabolism - Herbiconiux salviae
KEGG pathway hea00785
Organism: Herbiconiux salviae (Prokaryotes > Bacteria > Actinomycetota > Herbiconiux)
The steps and any description are KEGG's general ones. This genome's genes are matched to them by orthology.
Class: Metabolism > Metabolism of cofactors and vitamins

## Pyruvate oxidation, pyruvate => acetyl-CoA (module M00307, complete in this genome)
1. Pyruvate + Thiamin diphosphate => 2-(alpha-Hydroxyethyl)thiamine diphosphate. Pyruvate + Thiamin diphosphate <=> 2-(alpha-Hydroxyethyl)thiamine diphosphate + CO2 (R00014, EC 1.2.4.1). Catalysed by pyruvate dehydrogenase E1 component: aceE (HL652_08615).
2. 2-(alpha-Hydroxyethyl)thiamine diphosphate + Enzyme N6-(lipoyl)lysine <=> [Dihydrolipoyllysine-residue acetyltransferase] S-acetyldihydrolipoyllysine + Thiamin diphosphate (R03270, EC 1.2.4.1). Catalysed by pyruvate dehydrogenase E1 component: aceE.
3. [Dihydrolipoyllysine-residue acetyltransferase] S-acetyldihydrolipoyllysine => Acetyl-CoA + Enzyme N6-(dihydrolipoyl)lysine. Acetyl-CoA + Enzyme N6-(dihydrolipoyl)lysine <=> CoA + [Dihydrolipoyllysine-residue acetyltransferase] S-acetyldihydrolipoyllysine (R02569, EC 2.3.1.12). Catalysed by pyruvate dehydrogenase E2 component (dihydrolipoyllysine-residue acetyltransferase): sucB (HL652_08500), HL652_11135, HL652_15910.
* Alternative to steps 1-3: Pyruvate => Acetyl-CoA. Pyruvate + CoA + NAD+ <=> Acetyl-CoA + CO2 + NADH + H+ (R00209, EC 1.2.1.104). Catalysed by pyruvate dehydrogenase E1 component: aceE; dihydrolipoyl dehydrogenase: lpdA (HL652_08495); pyruvate dehydrogenase E2 component (dihydrolipoyllysine-residue acetyltransferase): sucB, HL652_11135, HL652_15910.
4. Enzyme N6-(dihydrolipoyl)lysine <=> Enzyme N6-(lipoyl)lysine. Enzyme N6-(dihydrolipoyl)lysine + NAD+ <=> Enzyme N6-(lipoyl)lysine + NADH + H+ (R07618, EC 1.8.1.4). Catalysed by dihydrolipoyl dehydrogenase: lpdA.

## Lipoic acid biosynthesis, plants and bacteria, octanoyl-ACP => dihydrolipoyl-E2/H (module M00881, complete in this genome)
1. Octanoyl-[acp] => [Lipoyl-carrier protein E2]-N6-octanoyl-L-lysine. Octanoyl-[acp] + Lipoyl-carrier protein E2 <=> [Lipoyl-carrier protein E2]-N6-octanoyl-L-lysine + Acyl-carrier protein (R12427, EC 2.3.1.181). Catalysed by lipoyl(octanoyl) transferase: lipB (HL652_15715).
2. [Lipoyl-carrier protein E2]-N6-octanoyl-L-lysine => Enzyme N6-(dihydrolipoyl)lysine. [Lipoyl-carrier protein E2]-N6-octanoyl-L-lysine + [Fe-S] cluster scaffold protein carrying a [4Fe-4S]2+ cluster + 2 S-Adenosyl-L-methionine + 2 Reduced [2Fe-2S] ferredoxin + 8 H+ <=> Enzyme N6-(dihydrolipoyl)lysine + [Fe-S] cluster scaffold protein + 2 Hydrogen sulfide + 4 Fe2+ + 2 L-Methionine + 2 5'-Deoxyadenosine + 2 Oxidized [2Fe-2S] ferredoxin (R12423, EC 2.8.1.8). Catalysed by lipoyl synthase: lipA (HL652_15710).
3. From the substrate of step 1: Octanoyl-[acp] => [Glycine cleavage system H]-N6-octanoyl-L-lysine. Octanoyl-[acp] + Glycine cleavage system H <=> [Glycine cleavage system H]-N6-octanoyl-L-lysine + Acyl-carrier protein (R12428, EC 2.3.1.181). Catalysed by lipoyl(octanoyl) transferase: lipB.
4. [Glycine cleavage system H]-N6-octanoyl-L-lysine => Dihydrolipoylprotein. [Glycine cleavage system H]-N6-octanoyl-L-lysine + [Fe-S] cluster scaffold protein carrying a [4Fe-4S]2+ cluster + 2 S-Adenosyl-L-methionine + 2 Reduced [2Fe-2S] ferredoxin + 8 H+ <=> Dihydrolipoylprotein + [Fe-S] cluster scaffold protein + 2 Hydrogen sulfide + 4 Fe2+ + 2 L-Methionine + 2 5'-Deoxyadenosine + 2 Oxidized [2Fe-2S] ferredoxin (R12424, EC 2.8.1.8). Catalysed by lipoyl synthase: lipA.

## Glycine cleavage system (module M00621, complete in this genome)
1. Glycine + Lipoylprotein <=> [Protein]-S8-aminomethyldihydrolipoyllysine + CO2 (R03425, EC 1.4.4.2). Catalysed by glycine cleavage system P protein (glycine dehydrogenase): gcvP (HL652_10130).
2. [Protein]-S8-aminomethyldihydrolipoyllysine + Tetrahydrofolate <=> Dihydrolipoylprotein + 5,10-Methylenetetrahydrofolate + Ammonia (R04125, EC 2.1.2.10). Catalysed by glycine cleavage system T protein (aminomethyltransferase): gcvT (HL652_10140).
3. Dihydrolipoylprotein <=> Lipoylprotein. Dihydrolipoylprotein + NAD+ <=> Lipoylprotein + NADH + H+ (R03815, EC 1.8.1.4). Catalysed by dihydrolipoyl dehydrogenase: lpdA.
4. From the substrate of step 2: Glycine + Tetrahydrofolate => Ammonia + 5,10-Methylenetetrahydrofolate. Glycine + Tetrahydrofolate + NAD+ <=> 5,10-Methylenetetrahydrofolate + Ammonia + CO2 + NADH + H+ (R01221, EC 1.4.1.27). Catalysed by glycine cleavage system P protein (glycine dehydrogenase): gcvP; dihydrolipoyl dehydrogenase: lpdA; glycine cleavage system T protein (aminomethyltransferase): gcvT; glycine cleavage system H protein: gcvH (HL652_10135).

## Further reactions
* Links Enzyme N6-(dihydrolipoyl)lysine + 2-Methylpropanoyl-CoA and [Dihydrolipoyllysine-residue (2-methylpropanoyl)transferase] S-(2-methylpropanoyl)dihydrolipoyllysine. 2-Methylpropanoyl-CoA + Enzyme N6-(dihydrolipoyl)lysine <=> CoA + [Dihydrolipoyllysine-residue (2-methylpropanoyl)transferase] S-(2-methylpropanoyl)dihydrolipoyllysine (R02662, EC 2.3.1.168). Catalysed by 2-oxoisovalerate dehydrogenase E2 component (dihydrolipoyl transacylase): HL652_18665.
* Links Enzyme N6-(dihydrolipoyl)lysine + (S)-2-Methylbutanoyl-CoA and [Dihydrolipoyllysine-residue (2-methylpropanoyl)transferase] S-(2-methylbutanoyl)dihydrolipoyllysine. (S)-2-Methylbutanoyl-CoA + Enzyme N6-(dihydrolipoyl)lysine <=> CoA + [Dihydrolipoyllysine-residue (2-methylpropanoyl)transferase] S-(2-methylbutanoyl)dihydrolipoyllysine (R03174, EC 2.3.1.168). Catalysed by 2-oxoisovalerate dehydrogenase E2 component (dihydrolipoyl transacylase): HL652_18665.
* Links Enzyme N6-(dihydrolipoyl)lysine + 3-Methylbutanoyl-CoA and [Dihydrolipoyllysine-residue (2-methylpropanoyl)transferase] S-(3-methylbutanoyl)dihydrolipoyllysine. 3-Methylbutanoyl-CoA + Enzyme N6-(dihydrolipoyl)lysine <=> CoA + [Dihydrolipoyllysine-residue (2-methylpropanoyl)transferase] S-(3-methylbutanoyl)dihydrolipoyllysine (R04097, EC 2.3.1.168). Catalysed by 2-oxoisovalerate dehydrogenase E2 component (dihydrolipoyl transacylase): HL652_18665.
* 2-Oxoglutarate + Thiamin diphosphate => 3-Carboxy-1-hydroxypropyl-ThPP. 2-Oxoglutarate + Thiamin diphosphate <=> 3-Carboxy-1-hydroxypropyl-ThPP + CO2 (R00621, EC 1.2.4.2). Catalysed by multifunctional 2-oxoglutarate metabolism enzyme: HL652_09380.
* 3-Carboxy-1-hydroxypropyl-ThPP + Enzyme N6-(lipoyl)lysine <=> [Dihydrolipoyllysine-residue succinyltransferase] S-succinyldihydrolipoyllysine + Thiamin diphosphate (R03316, EC 1.2.4.2). Catalysed by multifunctional 2-oxoglutarate metabolism enzyme: HL652_09380.
* Links Thiamin diphosphate + 3-Methyl-2-oxobutanoic acid and 2-Methyl-1-hydroxypropyl-ThPP. 3-Methyl-2-oxobutanoic acid + Thiamin diphosphate <=> 2-Methyl-1-hydroxypropyl-ThPP + CO2 (R07599, EC 1.2.4.4). Catalysed by 2-oxoisovalerate dehydrogenase E1 component subunit alpha: HL652_18675; 2-oxoisovalerate dehydrogenase E1 component subunit beta: HL652_18670; 2-oxoisovalerate dehydrogenase E1 component: HL652_11140, HL652_15915.
* Links 2-Methyl-1-hydroxypropyl-ThPP + Enzyme N6-(lipoyl)lysine and Thiamin diphosphate + [Dihydrolipoyllysine-residue (2-methylpropanoyl)transferase] S-(2-methylpropanoyl)dihydrolipoyllysine. 2-Methyl-1-hydroxypropyl-ThPP + Enzyme N6-(lipoyl)lysine <=> [Dihydrolipoyllysine-residue (2-methylpropanoyl)transferase] S-(2-methylpropanoyl)dihydrolipoyllysine + Thiamin diphosphate (R07600, EC 1.2.4.4). Catalysed by 2-oxoisovalerate dehydrogenase E1 component subunit alpha: HL652_18675; 2-oxoisovalerate dehydrogenase E1 component subunit beta: HL652_18670; 2-oxoisovalerate dehydrogenase E1 component: HL652_11140, HL652_15915.
* Links Thiamin diphosphate + 4-Methyl-2-oxopentanoate and 3-Methyl-1-hydroxybutyl-ThPP. 4-Methyl-2-oxopentanoate + Thiamin diphosphate <=> 3-Methyl-1-hydroxybutyl-ThPP + CO2 (R07601, EC 1.2.4.4). Catalysed by 2-oxoisovalerate dehydrogenase E1 component subunit alpha: HL652_18675; 2-oxoisovalerate dehydrogenase E1 component subunit beta: HL652_18670; 2-oxoisovalerate dehydrogenase E1 component: HL652_11140, HL652_15915.
* Links 3-Methyl-1-hydroxybutyl-ThPP + Enzyme N6-(lipoyl)lysine and Thiamin diphosphate + [Dihydrolipoyllysine-residue (2-methylpropanoyl)transferase] S-(3-methylbutanoyl)dihydrolipoyllysine. 3-Methyl-1-hydroxybutyl-ThPP + Enzyme N6-(lipoyl)lysine <=> [Dihydrolipoyllysine-residue (2-methylpropanoyl)transferase] S-(3-methylbutanoyl)dihydrolipoyllysine + Thiamin diphosphate (R07602, EC 1.2.4.4). Catalysed by 2-oxoisovalerate dehydrogenase E1 component subunit alpha: HL652_18675; 2-oxoisovalerate dehydrogenase E1 component subunit beta: HL652_18670; 2-oxoisovalerate dehydrogenase E1 component: HL652_11140, HL652_15915.
* Links Thiamin diphosphate + (S)-3-Methyl-2-oxopentanoic acid and 2-Methyl-1-hydroxybutyl-ThPP. (S)-3-Methyl-2-oxopentanoic acid + Thiamin diphosphate <=> 2-Methyl-1-hydroxybutyl-ThPP + CO2 (R07603, EC 1.2.4.4). Catalysed by 2-oxoisovalerate dehydrogenase E1 component subunit alpha: HL652_18675; 2-oxoisovalerate dehydrogenase E1 component subunit beta: HL652_18670; 2-oxoisovalerate dehydrogenase E1 component: HL652_11140, HL652_15915.
* Links 2-Methyl-1-hydroxybutyl-ThPP + Enzyme N6-(lipoyl)lysine and Thiamin diphosphate + [Dihydrolipoyllysine-residue (2-methylpropanoyl)transferase] S-(2-methylbutanoyl)dihydrolipoyllysine. 2-Methyl-1-hydroxybutyl-ThPP + Enzyme N6-(lipoyl)lysine <=> [Dihydrolipoyllysine-residue (2-methylpropanoyl)transferase] S-(2-methylbutanoyl)dihydrolipoyllysine + Thiamin diphosphate (R07604, EC 1.2.4.4). Catalysed by 2-oxoisovalerate dehydrogenase E1 component subunit alpha: HL652_18675; 2-oxoisovalerate dehydrogenase E1 component subunit beta: HL652_18670; 2-oxoisovalerate dehydrogenase E1 component: HL652_11140, HL652_15915.
* [Dihydrolipoyllysine-residue succinyltransferase] S-succinyldihydrolipoyllysine => Succinyl-CoA + Enzyme N6-(dihydrolipoyl)lysine. Succinyl-CoA + Enzyme N6-(dihydrolipoyl)lysine <=> CoA + [Dihydrolipoyllysine-residue succinyltransferase] S-succinyldihydrolipoyllysine (R02570, EC 2.3.1.61). Catalysed by multifunctional 2-oxoglutarate metabolism enzyme: HL652_09380.
* (R)-Lipoate => Lipoyl-AMP. ATP + (R)-Lipoate <=> Diphosphate + Lipoyl-AMP (R07770, EC 6.3.1.20). Catalysed by lipoate---protein ligase: HL652_19375.
* Octanoic acid => [Lipoyl-carrier protein E2]-N6-octanoyl-L-lysine. ATP + Octanoic acid + Lipoyl-carrier protein E2 <=> [Lipoyl-carrier protein E2]-N6-octanoyl-L-lysine + AMP + Diphosphate (R12429, EC 6.3.1.20). Catalysed by lipoate---protein ligase: HL652_19375.
* (R)-Lipoate => Lipoylprotein. ATP + (R)-Lipoate + Glycine cleavage system H <=> Lipoylprotein + AMP + Diphosphate (R12433, EC 6.3.1.20). Catalysed by lipoate---protein ligase: HL652_19375.
* Dihydrolipoate => Dihydrolipoyl-AMP. ATP + Dihydrolipoate <=> Dihydrolipoyl-AMP + Diphosphate (R12434). Catalysed by lipoate---protein ligase: HL652_19375.
* (R)-Lipoate => Enzyme N6-(lipoyl)lysine. ATP + (R)-Lipoate + Lipoyl-carrier protein E2 <=> Enzyme N6-(lipoyl)lysine + AMP + Diphosphate (R12449, EC 6.3.1.20). Catalysed by lipoate---protein ligase: HL652_19375.

## Modules complete in this genome
* Glycine cleavage system (M00621)
* Pyruvate oxidation, pyruvate => acetyl-CoA (M00307)
* Lipoic acid biosynthesis, plants and bacteria, octanoyl-ACP => dihydrolipoyl-E2/H (M00881)
